Clusters of the STRING functional association network
Organism: Aliivibrio fischeri ES114

Mixed, incl. Polyketide sugar unit biosynthesis, and Glycosyltransferase 2-like: rffG, rffH, rfbC, rmlB, rfbX, VF_RS00835, VF_RS00840, VF_RS00845, VF_RS00855, VF_RS00860, VF_RS00915, VF_RS00850
Mixed, incl. Glycosyltransferase like family 2, and O-Antigen ligase: VF_RS00835, VF_RS00845, VF_RS00855, VF_RS00860, VF_RS00850
Lipopolysaccharide biosynthesis: htrB2, VF_RS00655, VF_RS00660, VF_RS00665, wavC, VF_RS00675, waaA, rfaF, waaL, rfaD, kdsA, VF_RS00870, kdsB-2, kpsF, kdsC, kdsD, gmhB, lpxH, msbB, lpcA, lpxB, lpxA, lpxD, lpxC, rfaE, lpxK, kdsB, htrB1, VF_RS18845
Lipopolysaccharide biosynthesis: htrB2, waaA, kdsA, VF_RS00870, kdsB-2, kpsF, kdsC, kdsD, lpxH, msbB, lpxB, lpxA, lpxD, lpxC, lpxK, kdsB, htrB1
Lipooligosaccharide metabolic process: htrB2, waaA, lpxH, msbB, lpxB, lpxA, lpxD, lpxC, lpxK, kdsB, htrB1
Lipid A biosynthesis: lpxH, lpxB, lpxA, lpxD, lpxC
Lipopolysaccharide biosynthesis, and KpsF-like, SIS domain: kdsA, VF_RS00870, kdsB-2, kpsF, kdsC, kdsD
Lipopolysaccharide core region metabolic process, and ADP-L-glycero-beta-D-manno-heptose metabolic process: VF_RS00655, VF_RS00660, VF_RS00665, wavC, VF_RS00675, rfaF, waaL, rfaD, gmhB, lpcA, rfaE, VF_RS18845
ADP-L-glycero-beta-D-manno-heptose metabolic process, and Glycosyl transferase, family 9: rfaF, waaL, rfaD, gmhB, lpcA, rfaE, VF_RS18845
Lipopolysaccharide core region metabolic process, and Inner membrane protein YejM: VF_RS00655, VF_RS00660, VF_RS00665, wavC, VF_RS00675
Mixed, incl. Glycosyltransferase subfamily 4-like, N-terminal domain, and CoA-binding domain: VF_RS01715, VF_RS01720, VF_RS01725, VF_RS01730, VF_RS01735, VF_RS01740, VF_RS01745, VF_RS01750, VF_RS01755, wcaJ, VF_2587, VF_RS13495, yoaB, VF_RS13505
Mixed, incl. Glycosyltransferase subfamily 4-like, N-terminal domain, and CoA-binding domain: VF_RS01720, VF_RS01725, VF_RS01730, VF_RS01745, VF_RS01750, VF_RS01755, wcaJ
Mixed, incl. Maltose acetyltransferase, and Hexapeptide transferase, conserved site: yedJ, VF_RS06895, maa, VF_RS06910, VF_RS16925, VF_RS16930, VF_RS17410, VF_RS18045
Mixed, incl. Cell division, and Nucleobase-containing compound transport: uspA, uspB, zapB, VF_RS01530, ytfJ, VF_RS01610, trpR, VF_RS03300, frsA, seqA, yecM, ybjL, tfoX1, yciU, VF_RS05470, thiK, ycfP, ycbW, ycbG, VF_RS06700, tfoX2, helD, hns, yfbU, yaeH, VF_RS10885, yacL, VF_RS12250, yjaG, yijD, yihD, VF_2656, mukF, mukE, mukB, ompU2, ravA, viaA, pnuC, VF_RS16145, VF_RS16335, VF_RS16515
Mixed, incl. Cell division, and Cellular response to external stimulus: uspA, uspB, zapB, VF_RS01530, ytfJ, VF_RS01610, trpR, VF_RS03300, frsA, seqA, yecM, tfoX1, yciU, VF_RS05470, thiK, ycfP, ycbW, ycbG, tfoX2, helD, hns, yfbU, yaeH, VF_RS10885, VF_RS12250, yjaG, yijD, yihD, VF_2656, mukF, mukE, mukB, ompU2, ravA, viaA, VF_RS16335, VF_RS16515
Mixed, incl. DNA condensation, and Competence: uspA, uspB, VF_RS01530, trpR, yecM, tfoX1, yciU, ycbG, tfoX2, helD, yfbU, VF_RS12250, yjaG, VF_2656, mukF, mukE, mukB, VF_RS16335
Mixed, incl. DNA condensation, and Competence: uspA, uspB, VF_RS01530, trpR, yecM, tfoX1, yciU, ycbG, yfbU, VF_2656, mukF, mukE, mukB
DNA condensation, and Competence: tfoX1, ycbG, yfbU, mukF, mukE, mukB
Mixed, incl. Opacity-associated protein A, and Primosome complex: uspB, VF_RS01530, yecM, yciU, VF_2656
Mixed, incl. Protein of unknown function DUF1107, and Septation: zapB, ytfJ, VF_RS01610, VF_RS03300, frsA, seqA, VF_RS05470, ycfP, ycbW, yaeH, VF_RS10885, yijD, yihD, ompU2, ravA, viaA, VF_RS16515
Aminoacyl-tRNA synthetase: valS, ileS, hisS, proS, leuS, glnS, argS, serS, aspS, asnS, thrS, pheS, pheT, cysS, tyrS, metG, gltX, trpS
Mixed, incl. Protein of unknown function DUF1107, and Septation: zapB, ytfJ, VF_RS01610, VF_RS03300, frsA, seqA, VF_RS05470, ycfP, ycbW, yaeH, VF_RS10885, yijD
Mixed, incl. Protein of unknown function DUF1107, and Uncharacterised protein family (UPF0227): VF_RS03300, frsA, VF_RS05470, ycfP, VF_RS10885, yijD
Aminoacyl-tRNA synthetase, class I, conserved site, and Aminoacyl-tRNA synthetase, class II (G/ P/ S/T): valS, ileS, proS, leuS, glnS, argS, serS, asnS, cysS, metG, gltX, trpS
Mixed, incl. Ribbon-helix-helix, and Protein of unknown function DUF1107: zapB, ytfJ, VF_RS01610, seqA, ycbW
Mixed, incl. Positive regulation of ATP-dependent activity, and Gram-negative porin: yihD, ompU2, ravA, viaA, VF_RS16515
Aminoacyl-tRNA synthetase, class I, conserved site, and Aspartyl/Asparaginyl-tRNA synthetase, class IIb: ileS, proS, leuS, glnS, argS, asnS, metG
Mixed, incl. YidE/YbjL duplication, and Nucleoside transport: ybjL, VF_RS06700, yacL, pnuC, VF_RS16145
Mostly uncharacterized, incl. Tetratricopeptide repeat, and Glycosylation: VF_RS01455, VF_RS01700, VF_RS02585, VF_RS03110, VF_RS06200, VF_RS07315, VF_RS07540, VF_RS07835, VF_RS07940, VF_RS07945, VF_RS07950, VF_RS08460, VF_RS08495, VF_RS09345, VF_RS11890, VF_RS12725, VF_RS13680, VF_RS13685, VF_RS13715, VF_RS13915, VF_RS14510, VF_RS17695, VF_RS19325, VF_RS19330
Mostly uncharacterized, incl. Tetratricopeptide repeats, and ParB/Sulfiredoxin: VF_RS01455, VF_RS02585, VF_RS03110, VF_RS06200, VF_RS07315, VF_RS07540, VF_RS07835, VF_RS08460, VF_RS08495, VF_RS09345, VF_RS12725, VF_RS13680, VF_RS13685, VF_RS13715, VF_RS14510, VF_RS19325, VF_RS19330
Mixed, incl. Tetratricopeptide repeats, and ParB/Sulfiredoxin: VF_RS02585, VF_RS03110, VF_RS06200, VF_RS07315, VF_RS07835, VF_RS08460, VF_RS08495, VF_RS09345, VF_RS14510, VF_RS19325, VF_RS19330
Mixed, incl. Porin, Gram-negative type, and tRNA endonuclease-like domain superfamily: VF_RS03110, VF_RS07835, VF_RS08460, VF_RS09345, VF_RS14510
Mixed, incl. Phosphorelay response regulator activity, and Signal transduction histidine kinase, dimerisation/phosphoacceptor domain: vxrA, VF_RS16295, VF_RS16300, VF_RS16305, VF_RS16310
Mixed, incl. C4-dicarboxylate transport, and Amino acid/polyamine transporter 2: yjjP, VF_RS01375, VF_RS03010, VF_RS03340, VF_RS03440, VF_RS03445, hslJ, ygaW, tyrP, yqfB, dcuC, cpxP, VF_RS12800, yihG, ybjD, VF_RS16710, VF_RS19830, malT, ycdZ, VF_RS18665
Mixed, incl. C4-dicarboxylate transport, and Amino acid/polyamine transporter 2: yjjP, VF_RS01375, VF_RS03010, VF_RS03340, ygaW, tyrP, yqfB, dcuC, cpxP, VF_RS12800, yihG, malT, ycdZ, VF_RS18665
Mixed, incl. Succinate transport, and ASCH domain: yjjP, VF_RS01375, yqfB, dcuC, VF_RS12800, ycdZ
Mixed, incl. Response to X-ray, and L-amino acid efflux transmembrane transporter activity: VF_RS03010, ygaW, cpxP, yihG, malT
Mixed, incl. Protein of unknown function DUF4250, and DNA synthesis involved in DNA repair: VF_RS03440, VF_RS03445, hslJ, ybjD, VF_RS16710, VF_RS19830
Mixed, incl. Glycine transporter, and Response to pH: VF_RS09375, yfcM, VF_RS09385, yicG, VF_RS15305
Mixed, incl. Hexose phosphate transport, and Tryptophan/tyrosine transporter: VF_RS06075, VF_RS06080, VF_RS06085, VF_RS06090, uhpC, uhpB, uhpA, uhpT
